EMBL GEMs Azoarcus olearius DQS4: Aromatic Compounds Degradation, Toluene Pathway
Organism: Azoarcus olearius DQS4
24 reactions and 10 genes.
The model file names no subsystems; reactions are grouped by the subsystem or pathway that their identifiers have in BiGG, VMH, KEGG or MetaCyc, so a group may be only a fragment of its pathway.

1. Catechol 2 3 dioxygenase (CAT23DOX), EC 1.13.11.2
   O2 + Catechol -> 2-Hydroxymuconate semialdehyde  (cytosol)
   Genes: WP_065340711.1

2. 2 Hydroxymuconate semialdehyde (HMSD), EC 1.2.1.85
   H2O + NAD+ + 2-Hydroxymuconate semialdehyde -> 3 H+ + NADH + 2-Hydroxymuconate  (cytosol)
   Genes: WP_065340710.1

3. 4 oxalocrotonate tautomerase (4OT), EC 5.3.2.6
   2-Hydroxymuconate <-> 4-oxalocrotonate  (cytosol)
   Genes: WP_011765588.1

4. 4 oxalocrotonate decarboxylase (4OD)
   H+ + 4-oxalocrotonate -> CO2 + 2-Oxopent-4-enoate  (cytosol)

5. 2 hydroxymuconic semi aldehyde (HMSH), EC 3.7.1.9
   H2O + 2-Hydroxymuconate semialdehyde -> Formate + 2 H+ + 2-Oxopent-4-enoate  (cytosol)
   Genes: WP_065340435.1

6. Toluene monooxygenase  pWW0 (MXMO), EC 1.14.13.-
   H+ + NADH + O2 + M-Xylene -> H2O + NAD+ + 3-methylbenzyl alcohol  (cytosol)

7. Benzyl alcohol dehydrogenase (3MBZALDH), EC 1.1.1.90
   NAD+ + 3-methylbenzyl alcohol -> H+ + NADH + 3-Methylbenzaldehyde  (cytosol)
   Genes: WP_011765704.1

8. Benzaldehyde dehydrogenase (3MBZDH), EC 1.2.1.28, 1.2.1.3, 1.2.1.7
   H2O + NAD+ + 3-Methylbenzaldehyde -> 2 H+ + NADH + M-toluate  (cytosol)
   Genes: WP_065340738.1

9. Benzoate 1 2 dioxygenase (MTOLDOX), EC 1.14.12.-
   H+ + NADH + O2 + M-toluate -> NAD+ + 1,2-Dihydroxy-3-methylcyclohexa-3,5-dienecarboxylate  (cytosol)
   Genes: WP_011765716.1 and WP_065340430.1

10. 1 2 dihydrodihydroxybenzoate dehydrogenase (DH3MCHCDH), EC 1.3.1.-
   NAD+ + 1,2-Dihydroxy-3-methylcyclohexa-3,5-dienecarboxylate -> CO2 + NADH + 3-Methylcatechol  (cytosol)

11. Catechol 2 3 dioxygenase  m xylene (3MCAT23DOX), EC 1.13.11.2
   O2 + 3-Methylcatechol -> H+ + 2-Hydroxy-6-keto-2,4-heptadienoate  (cytosol)
   Genes: WP_065340711.1

12. 2 hydroxymuconic semi aldehyde  m xylene (HMSH3), EC 3.7.1.-
   H2O + 2-Hydroxy-6-keto-2,4-heptadienoate -> Acetate + H+ + 2-Oxopent-4-enoate  (cytosol)
   Genes: WP_065340435.1

13. Toluene monooxygenase  pWW0 (PXMO), EC 1.14.13.-
   H+ + NADH + O2 + P-methyltoluene -> H2O + NAD+ + 4-methylbenzyl alcohol  (cytosol)

14. Benzyl alcohol dehydrogenase (4MBZALDH), EC 1.1.1.90
   NAD+ + 4-methylbenzyl alcohol -> H+ + NADH + P-methylbenzaldehyde  (cytosol)
   Genes: WP_011765704.1

15. Benzaldehyde dehydrogenase (4MBZDH), EC 1.2.1.28, 1.2.1.3, 1.2.1.7
   H2O + NAD+ + P-methylbenzaldehyde -> 2 H+ + NADH + P-toluate  (cytosol)
   Genes: WP_065340738.1

16. Benzoate 1 2 dioxygenase (PTOLDOX), EC 1.14.12.-
   H+ + NADH + O2 + P-toluate -> NAD+ + Cis-1,2-Dihydroxy-4-methylcyclohexa-3,5-diene-1-carboxylate  (cytosol)
   Genes: WP_011765716.1 and WP_065340430.1

17. 1 2 dihydrodihydroxybenzoate dehydrogenase (DH4MCHCDH), EC 1.3.1.67
   NAD+ + Cis-1,2-Dihydroxy-4-methylcyclohexa-3,5-diene-1-carboxylate -> CO2 + NADH + 4-Methylcatechol  (cytosol)

18. Catechol 2 3 dioxygenase (4MCAT23DOX), EC 1.13.11.2
   O2 + 4-Methylcatechol -> H+ + 2-Hydroxy-5-methyl-cis,cis-muconic semialdehyde  (cytosol)
   Genes: WP_065340711.1

19. 2 Hydroxymuconate semialdehyde (HMSD2), EC 1.2.1.85
   H2O + NAD+ + 2-Hydroxy-5-methyl-cis,cis-muconic semialdehyde -> 2 H+ + NADH + 2-Hydroxy-5-methyl-cis,cis-muconate  (cytosol)
   Genes: WP_065340710.1

20. 4 oxalocrotonate tautomerase  pXylene (4OT2), EC 5.3.2.6
   2-Hydroxy-5-methyl-cis,cis-muconate <-> 2-oxo-5-methyl-cis-muconate  (cytosol)
   Genes: WP_011765588.1

21. 4 oxalocrotonate decarboxylase p xylene (4OD2), EC 4.1.1.77
   H+ + 2-oxo-5-methyl-cis-muconate -> CO2 + 2-Hydroxy-cis-hex-2,4-dienoate  (cytosol)

22. 2 oxopent 4 enoate hydratase p xylene (OP4ENH2), EC 4.2.1.132
   H2O + 2-Hydroxy-cis-hex-2,4-dienoate -> 4-Hydroxy-2-oxohexanoic acid  (cytosol)
   Genes: WP_065340709.1

23. 4-hydroxy-2-oxopentanoate aldolase(p-xylene) (HOPNTAL2), EC 4.1.3.43
   4-Hydroxy-2-oxohexanoic acid -> Propanal + Pyruvate  (cytosol)
   Genes: WP_065340706.1

24. 2 hydroxymuconic semi aldehyde  p xylene (HMSH2), EC 3.7.1.9
   H2O + 2-Hydroxy-5-methyl-cis,cis-muconic semialdehyde -> Formate + H+ + 2-Hydroxy-cis-hex-2,4-dienoate  (cytosol)
   Genes: WP_065340435.1